A KEGG organism pathway
Organism: Nocardia vulneris (Prokaryotes > Bacteria > Actinomycetota > Nocardia)
Projected from a reference pathway through KEGG orthologs, so not all of it need apply to this organism.
Only part of this genome's gene assignments is listed here.

## Reactions
AGP + Trehalose monomycolate => mAGP. Trehalose monomycolate + AGP <=> alpha,alpha-Trehalose + mAGP (R13278, EC 2.3.1.-). Catalysed by diacylglycerol O-acyltransferase / trehalose O-mycolyltransferase / mycolyltransferase Ag85: V7968_35160.

## Other genes on the map
zomB (V7968_08100): arabinofuranosyltransferase [K13687; EC 2.4.2.-]
V7968_37135: glycosyltransferase family 87 protein [K16647; EC 2.4.2.47]

Name of this pathway: Arabinogalactan biosynthesis - Mycobacterium - Nocardia vulneris
KEGG pathway nvu00572
Class: Metabolism > Glycan biosynthesis and metabolism

Just like lipoarabinomannan (map00571), arabinogalactan (AG) is a major heteropolysaccharide found on the mycobacterium cell wall. AG consists of a linear galactan chain of galactofuranosyl (Galf) residues covalently connected to peptidoglycan (PG), with branches of three similar arabinan chains comprising arabinofuranosyl (Araf) residues. The non-reducing ends of arabinans are often covalently attached to the long fatty acids of mycolic acids. Thus, the covalently linked network of PG and mycolylated AG, termed the mycolyl-arabinogalactan-peptidoglycan (mAGP) complex, forms an exceptionally robust cell wall and provides a permeability barrier to antibiotics.
